MapMan bin: Protein biosynthesis > ribosome biogenesis > small ribosomal subunit (SSU) > SSU processome > pre-40S ribosomal subunit nuclear assembly > assembly factor (UTP11)
Species: Solanum tuberosum
Database: MapMan bin assignment (PLAZA 5.0)
Identifier: 17.1.3.2.1.12
Parent bin: Protein biosynthesis > ribosome biogenesis > small ribosomal subunit (SSU) > SSU processome > pre-40S ribosomal subunit nuclear assembly

Genes assigned to this bin (1):
- LOC102596114 (probable U3 small nucleolar RNA-associated protein 11)
